A KEGG organism pathway
Organism: Burkholderia cepacia DDS 7H-2 (Prokaryotes > Bacteria > Betaproteobacteria > Burkholderia)
Genes are placed on KEGG's reference pathway by orthology. The organism may not use every step.

[Reaction sequence 1 (genes listed for only part of it)]
1) Phenylacetic acid => Phenylacetyl-CoA. ATP + Phenylacetic acid + CoA <=> AMP + Diphosphate + Phenylacetyl-CoA (R02539, EC 6.2.1.30). Catalysed by phenylacetate-CoA ligase: paaF (DM42_1304), paaF (DM42_6238).
2) Phenylacetyl-CoA => 2-(1,2-Epoxy-1,2-dihydrophenyl)acetyl-CoA. Phenylacetyl-CoA + Oxygen + NADPH + H+ <=> 2-(1,2-Epoxy-1,2-dihydrophenyl)acetyl-CoA + H2O + NADP+ (R09838, EC 1.14.13.149). Catalysed by ring-1,2-phenylacetyl-CoA epoxidase subunit PaaA: DM42_1499; ring-1,2-phenylacetyl-CoA epoxidase subunit PaaB: DM42_1500; ring-1,2-phenylacetyl-CoA epoxidase subunit PaaC: DM42_1501; ring-1,2-phenylacetyl-CoA epoxidase subunit PaaD: paaJ (DM42_1502); ring-1,2-phenylacetyl-CoA epoxidase subunit PaaE: DM42_1503.
3) 2-(1,2-Epoxy-1,2-dihydrophenyl)acetyl-CoA <=> 2-Oxepin-2(3H)-ylideneacetyl-CoA (R09837, EC 5.3.3.18). Catalysed by 2-(1,2-epoxy-1,2-dihydrophenyl)acetyl-CoA isomerase: paaB (DM42_1302), DM42_2075.
4) 2-Oxepin-2(3H)-ylideneacetyl-CoA => 3-Oxo-5,6-dehydrosuberyl-CoA semialdehyde. Reaction R09836. No gene is listed for this step.
5) 3-Oxo-5,6-dehydrosuberyl-CoA semialdehyde => 3-Oxo-5,6-dehydrosuberyl-CoA. Reaction R09820. No gene is listed for this step.
6) 3-Oxo-5,6-dehydrosuberyl-CoA => 5-Carboxy-2-pentenoyl-CoA. 3-Oxo-5,6-dehydrosuberyl-CoA + CoA <=> 5-Carboxy-2-pentenoyl-CoA + Acetyl-CoA (R09839, EC 2.3.1.223). Catalysed by 2-(1,2-epoxy-1,2-dihydrophenyl)acetyl-CoA isomerase: paaB, DM42_2075.
7) 5-Carboxy-2-pentenoyl-CoA => (3S)-3-Hydroxyadipyl-CoA. 5-Carboxy-2-pentenoyl-CoA + H2O <=> (3S)-3-Hydroxyadipyl-CoA (R06942, EC 4.2.1.17). Catalysed by enoyl-CoA hydratase: DM42_1299.
8) (3S)-3-Hydroxyadipyl-CoA => 3-Oxoadipyl-CoA. (3S)-3-Hydroxyadipyl-CoA + NAD+ <=> 3-Oxoadipyl-CoA + NADH + H+ (R06941, EC 1.1.1.157). Catalysed by 3-hydroxybutyryl-CoA dehydrogenase: DM42_4434, DM42_6237, DM42_7296.
9) 3-Oxoadipyl-CoA => Succinyl-CoA. Reaction R00829. No gene is listed for this step.

[Further reactions]
trans-Cinnamate => cis-3-(3-Carboxyethenyl)-3,5-cyclohexadiene-1,2-diol. trans-Cinnamate + Oxygen + NADH + H+ <=> cis-3-(3-Carboxyethenyl)-3,5-cyclohexadiene-1,2-diol + NAD+ (R06783, EC 1.14.12.19). Catalysed by 3-phenylpropionate/trans-cinnamate dioxygenase ferredoxin reductase component: DM42_2391, DM42_6108; 3-phenylpropionate/trans-cinnamate dioxygenase ferredoxin component: DM42_2390, DM42_6096.
trans-3-Hydroxycinnamate => trans-2,3-Dihydroxycinnamate. trans-3-Hydroxycinnamate + Oxygen + NADH + H+ <=> trans-2,3-Dihydroxycinnamate + H2O + NAD+ (R06787, EC 1.14.13.127). Catalysed by 3-(3-hydroxy-phenyl)propionate hydroxylase: DM42_1012, DM42_370, DM42_5077, DM42_818.
3-(3-Hydroxyphenyl)propanoic acid => 3-(2,3-Dihydroxyphenyl)propanoate. 3-(3-Hydroxyphenyl)propanoic acid + Oxygen + NADH + H+ <=> 3-(2,3-Dihydroxyphenyl)propanoate + H2O + NAD+ (R06786, EC 1.14.13.127). Catalysed by 3-(3-hydroxy-phenyl)propionate hydroxylase: DM42_1012, DM42_370, DM42_5077, DM42_818.
Phenylpropanoate => cis-3-(Carboxy-ethyl)-3,5-cyclo-hexadiene-1,2-diol. Phenylpropanoate + Oxygen + NADH + H+ <=> cis-3-(Carboxy-ethyl)-3,5-cyclo-hexadiene-1,2-diol + NAD+ (R06782, EC 1.14.12.19). Catalysed by 3-phenylpropionate/trans-cinnamate dioxygenase ferredoxin reductase component: DM42_2391, DM42_6108; 3-phenylpropionate/trans-cinnamate dioxygenase ferredoxin component: DM42_2390, DM42_6096.
Phenylacetyl-CoA => Phenylacetic acid. Phenylacetyl-CoA + H2O <=> Phenylacetic acid + CoA (R09840, EC 3.1.2.-). Catalysed by acyl-CoA thioesterase: paaD (DM42_1303).
Phenyllactate <=> Phenylpyruvate. Phenyllactate + NAD+ <=> Phenylpyruvate + NADH + H+ (R01370, EC 1.1.1.237). Catalysed by hydroxycarboxylate dehydrogenase B: DM42_5847.
Phenylpyruvate <=> L-Phenylalanine. L-Phenylalanine + 2-Oxoglutarate <=> Phenylpyruvate + L-Glutamate (R00694, EC 2.6.1.57, 2.6.1.9). Catalysed by histidinol-phosphate aminotransferase: hisC (DM42_1395), hisC (DM42_2264); aromatic-amino-acid transaminase: DM42_2856, DM42_3611.
D-Phenylalanine => Phenylpyruvate. D-Phenylalanine + H2O + Quinone <=> Phenylpyruvate + Ammonia + Hydroquinone (R01374, EC 1.4.5.1). Catalysed by D-amino-acid dehydrogenase: DM42_1415, DM42_763.
Phenylpyruvate => 2-Hydroxyphenylacetate. Phenylpyruvate + Oxygen <=> 2-Hydroxyphenylacetate + CO2 (R01372, EC 1.13.11.27). Catalysed by 4-hydroxyphenylpyruvate dioxygenase: hppD (DM42_1508), DM42_3566.
Phenylacetaldehyde <=> Phenylacetic acid. Phenylacetaldehyde + NAD+ + H2O <=> Phenylacetic acid + NADH + H+ (R02536, EC 1.2.1.39). Catalysed by phenylacetaldehyde dehydrogenase: DM42_5692, feaB (DM42_6023).
D-Phenylalanine <=> Phenylpyruvate. D-Phenylalanine + 2-Oxoglutarate <=> Phenylpyruvate + D-Glutamate (R01582, EC 2.6.1.21). Catalysed by D-alanine transaminase: DM42_2179.
2-Phenylacetamide => Phenylacetic acid. 2-Phenylacetamide + H2O <=> Phenylacetic acid + Ammonia (R02540, EC 3.5.1.4). Catalysed by amidase: DM42_1553, DM42_3543, amiE (DM42_3773), DM42_4449, DM42_4553, DM42_6122.
L-Phenylalanine => N-Acetyl-L-phenylalanine. Acetyl-CoA + L-Phenylalanine <=> CoA + N-Acetyl-L-phenylalanine (R00693, EC 2.3.1.53). Catalysed by L-phenylalanine/L-methionine N-acetyltransferase: DM42_5265.
L-Phenylalanine => 2-Phenylacetamide. L-Phenylalanine + Oxygen <=> 2-Phenylacetamide + CO2 (R00698, EC 1.11.1.21). Catalysed by catalase-peroxidase: katG (DM42_1113).
L-Phenylalanine => L-Tyrosine. Tetrahydrobiopterin + L-Phenylalanine + Oxygen <=> Dihydrobiopterin + L-Tyrosine + H2O (R01795, EC 1.14.16.1). Catalysed by phenylalanine-4-hydroxylase: phhA (DM42_1702).
Phenyllactate <=> Phenylpyruvate. Phenyllactate + NADP+ <=> Phenylpyruvate + NADPH + H+ (R01371, EC 1.1.1.237). Catalysed by hydroxycarboxylate dehydrogenase B: DM42_5847.
Phenylethyl alcohol <=> Phenylacetaldehyde. Phenylethyl alcohol + NAD+ <=> Phenylacetaldehyde + NADH + H+ (R02611, EC 1.1.1.90). Catalysed by aryl-alcohol dehydrogenase: xylB (DM42_7069).

The pathway described above: Phenylalanine metabolism - Burkholderia cepacia DDS 7H-2
KEGG pathway bced00360
Class: Metabolism > Amino acid metabolism
